One subsystem of 2666100.4 (emmamglass/ProbioticsAndWomensHealth), a genome-scale metabolic model of Neisseria brasiliensis: 18 reactions and 18 genes.
The model file names no subsystems; reactions are grouped by the subsystem or pathway that their identifiers have in BiGG, VMH, KEGG or MetaCyc, so a group may be only a fragment of its pathway.
Gene identifiers with a prefix, such as ndv:NDEV_0533, appear to be sequence matches in KEGG and can belong to other species.

- D-Glucosamine phosphate + Acetyl-CoA => N-Acetyl-D-glucosamine 6-phosphate + CoA + H+ in the cytosol. Glucosamine-Phosphate N-Acetyltransferase (EC 2.3.1.4), encoded by ndv:NDEV_0533 or nid:NPIRD3C_1736.
- NeuNGc + CTP => CMP-NeuNGc + PPi + H+ in the cytosol. Ctp:N-Glycoloylneuraminate Cytidylyltransferase (EC 2.7.7.43), encoded by nbl:GJV52_06950.
- CDP-4-dehydro-3,6-dideoxy-D-glucose + H2O + NAD <=> CDP-4-dehydro-6-deoxy-D-glucose + NADH + H+ in the cytosol. CDP-4-dehydro-3,6-dideoxy-D-glucose:NAD+ 3-oxydoreductase (EC 1.17.1.1), encoded by nbl:GJV52_10485 or xyk:GT347_11680 or nmv:NITMOv2_0588.
- H2O + NADP + CDP-4-dehydro-3,6-dideoxy-D-glucose <=> NADPH + H+ + CDP-4-dehydro-6-deoxy-D-glucose in the cytosol. CDP-4-dehydro-3,6-dideoxy-D-glucose:NADP+ 3-oxydoreductase (EC 1.17.1.1), encoded by nbl:GJV52_10485 or xyk:GT347_11680 or nmv:NITMOv2_0588.
- NADP + UDP-MurNAc <=> UDP-N-acetylglucosamine enolpyruvate + NADPH + H+ in the cytosol. UDP-N-acetylmuramate:NADP+ oxidoreductase (EC 1.1.1.158, 1.3.1.98), encoded by nbl:GJV52_10730.
- UDP-MurNAc + NAD <=> NADH + H+ + UDP-N-acetylglucosamine enolpyruvate in the cytosol. UDP-N-acetylmuramate:NADP+ oxidoreductase (EC 1.1.1.158, 1.3.1.98), encoded by nbl:GJV52_10730.
- Chitobiose + H2O <=> 2 N-Acetyl-beta-D-glucosamine in the cytosol. chitobiose N-acetylglucosaminohydrolase (EC 3.2.1.52), encoded by nbl:GJV52_02530 or nbl:GJV52_02260 or gdj:Gdia_1396.
- D-Glucosamine phosphate <=> D-Glucosamine1-phosphate in the cytosol. Phosphoglucosamine Mutase (EC 5.4.2.10), encoded by nbl:GJV52_01835.
- D-Glucosamine1-phosphate + Acetyl-CoA => CoA + H+ + N-Acetyl-D-glucosamine1-phosphate in the cytosol. Glucosamine-1-Phosphate N-Acetyltransferase (EC 2.3.1.157), encoded by nbl:GJV52_06080.
- N-Acetyl-D-glucosamine1-phosphate + UTP <=> PPi + UDP-N-acetylglucosamine in the cytosol. Udp-N-Acetylglucosamine Diphosphorylase (EC 2.7.7.23), encoded by nbl:GJV52_06080.
- UDP-N-acetylglucosamine + H2O <=> N-Acetyl-D-mannosamine + UDP in the cytosol. UDP-N-acetyl-D-glucosamine 2-epimerase (EC 3.2.1.183, 5.1.3.14), encoded by fer:FNB15_03035.
- ATP + N-Acetyl-D-mannosamine <=> N-Acetylmannosamine 6-phosphate + ADP + H+ in the cytosol. ATP:N-acyl-D-mannosamine 6-phosphotransferase (EC 2.7.1.60), encoded by fer:FNB15_03035.
- H2O + Phosphoenolpyruvate + N-Acetylmannosamine 6-phosphate => N-Acetylneuraminate 9-phosphate + Phosphate in the cytosol. Phosphoenolpyruvate:N-Acetyl-D-Mannosamine-6-Phosphate C-(1-Carboxyvinyl)Transferase (Phosphate-Hydrolysing, 2-Carboxy-2-Oxoethyl-Forming) (EC 2.5.1.56, 2.5.1.57), encoded by nbl:GJV52_06945.
- H2O + Phosphoenolpyruvate + N-Acetyl-D-mannosamine => Phosphate + 5-acetamido-3,5-dideoxy-D-glycero-beta-D-galacto-non-2-ulopyranosonate in the cytosol. phosphoenolpyruvate:N-acetyl-D-mannosamine C-(1-carboxyvinyl)transferase (phosphate-hydrolysing, 2-carboxy-2-oxoethyl-forming) (EC 2.5.1.56), encoded by nbl:GJV52_06945.
- 5-acetamido-3,5-dideoxy-D-glycero-beta-D-galacto-non-2-ulopyranosonate + CTP => CMP-N-acetylneuraminate + PPi + H+ in the cytosol. CTP:N-acetylneuraminate cytidylyltransferase (EC 2.7.7.43), encoded by nbl:GJV52_06950.
- H2O + 2 NAD + UDP-N-acetylglucosamine <=> UDP-N-acetyl-D-glucosaminouronate + 2 NADH + 3 H+ in the cytosol. UDP-N-acetyl-D-glucosamine:NAD+ 6-oxidoreductase (EC 1.1.1.136), encoded by nbl:GJV52_08125.
- UDP-N-acetylglucosamine + Phosphoenolpyruvate => UDP-N-acetylglucosamine enolpyruvate + Phosphate in the cytosol. Phosphoenolpyruvate:Udp-N-Acetyl-D-Glucosamine 1-Carboxyvinyl-Transferase (EC 2.5.1.7), encoded by nbl:GJV52_05865 or mpli:E1742_16830.
- UDP-N-acetylglucosamine => UDP-2-acetamido-2,6-dideoxy-beta-L-arabino-4-hexulose + H2O in the cytosol. Udp-N-Acetylglucosamine Hydro-Lyase (Inverting; Udp-2-Acetamido-2,6-Dideoxy-Beta-L-Arabino-Hexos-4-Ulose-Forming) (EC 4.2.1.115), encoded by nmg:Nmag_0147.

Subsystem: Amino sugar and nucleotide sugar metabolism